Molybdopterin biosynthesis in Geodermatophilus africanus

Class: Cofactor biosynthesis. Proteins placed by automatic annotation (unreviewed entries).

Member: molybdopterin molybdotransferase (EC 2.10.1.1). Genes: SAMN05660209_01707 (A0A1H3G2R0), SAMN05660209_02613 (A0A1H3J2J5)
  adenylyl-molybdopterin + molybdate = Mo-molybdopterin + AMP + H(+) [RHEA:35047]
Member: GTP 3',8-cyclase (EC 4.1.99.22). Genes: moaA (SAMN05660209_04536, A0A1H3PZ69)
  GTP + AH2 + S-adenosyl-L-methionine = (8S)-3',8-cyclo-7,8-dihydroguanosine 5'-triphosphate + 5'-deoxyadenosine + L-methionine + A + H(+) [RHEA:49576]
Member: cyclic pyranopterin monophosphate synthase (EC 4.6.1.17). Genes: moaC (SAMN05660209_02614, A0A1H3J347)
  (8S)-3',8-cyclo-7,8-dihydroguanosine 5'-triphosphate = cyclic pyranopterin phosphate + diphosphate [RHEA:49580]
Other members. Genes: SAMN05660209_02615 (A0A1H3J2P6)
